Lysine degradation - Syntrophomonas wolfei
KEGG pathway swo00310
Organism: Syntrophomonas wolfei (Prokaryotes > Bacteria > Clostridia > Syntrophomonas)
The steps and any description are KEGG's general ones. This genome's genes are matched to them by orthology.
Class: Metabolism > Amino acid metabolism

Reactions:
Acetoacetyl-CoA => Acetyl-CoA. 2 Acetyl-CoA <=> CoA + Acetoacetyl-CoA (R00238, EC 2.3.1.9). Catalysed by acetyl-CoA C-acetyltransferase: Swol_0308, Swol_0675, Swol_0789, Swol_1486, Swol_1934, Swol_2051.
Enzyme N6-(dihydrolipoyl)lysine => Enzyme N6-(lipoyl)lysine. Enzyme N6-(dihydrolipoyl)lysine + NAD+ <=> Enzyme N6-(lipoyl)lysine + NADH + H+ (R07618, EC 1.8.1.4). Catalysed by dihydrolipoyl dehydrogenase: Swol_1978.
